adenine and adenosine salvage VI

Organism: Kalanchoe laxiflora
Source: KlaxifloraCyc enzyme list, placed on PMN pathways by enzyme name (computationally predicted pathway/genome database)

Identifier: PWY-6619
Pathway class: Adenine and Adenosine Salvage
Evidence in the reference record: computational

Summary (from the reference record of this pathway):
Adenosine nucleotides can be synthesized de novo. In that route AMP (AMP) is synthesized via inosine-5'-phosphate (IMP) and adenylo-succinate, which is converted to AMP by the action of adenylosuccinate lyase (see adenosine nucleotides de novo biosynthesis). Note that the free base adenine or the ribonucleoside adenosine are not produced via the de novo pathway. Many organisms can also recycle adenosine nucleotides by a combination of degradation and salvage pathways. The degradation pathways are responsible for the conversion of the nucleotides to the nucleoside (adenosine) and free base form (adenine), and further degradation to compounds that can be catabolized to basic building blocks (for example, see adenosine nucleotides degradation II). However, both adenosine and adenine can be salvaged by certain enzymes, and be converted back to nucleotide form. The enzyme adenosine kinase (EC 2.7.1.20) can phosphorylate adenosine directly to the mono-nucleotide AMP. The enzyme has been described in bacteria, yeast, plants and animals [PMID 5092557, 8577746, 11115893, 16511094, 17869216, 19329636]. Other routes from adenosine to AMP involve two steps, and are described in adenine and adenosine salvage I and adenine and adenosine salvage II. Either of these routes enables the organism to salvage the degradation products of adenosine nucleotides, and recycle them back to nucleotide form.

Steps:
1. adenosine + ATP => H+ + AMP + ADP (EC 2.7.1.20; ADENOSINE-KINASE-RXN)
   enzyme: adenosine kinase, encoded by Kalax.0002s0061, Kalax.0100s0044, Kalax.0483s0002, Kalax.0131s0014, Kalax.0139s0047, Kalax.0199s0036

Genes (6): Kalax.0002s0061, Kalax.0100s0044, Kalax.0483s0002, Kalax.0131s0014, Kalax.0139s0047, Kalax.0199s0036
